Peptidyl-diphthamide biosynthesis in Gossypium aridum

Class: Protein modification. Proteins placed by automatic annotation (unreviewed entries).

Member: 2-(3-amino-3-carboxypropyl)histidine synthase (EC 2.5.1.108). Genes: Goari_024800 (A0A7J8X758)
  L-histidyl-[translation elongation factor 2] + S-adenosyl-L-methionine = 2-[(3S)-amino-3-carboxypropyl]-L-histidyl-[translation elongation factor 2] + S-methyl-5'-thioadenosine + H(+) [RHEA:36783]
